# Tyrosine metabolism - Oncorhynchus gorbuscha (pink salmon)
KEGG pathway ogo00350
Organism: Oncorhynchus gorbuscha (pink salmon) (Eukaryotes > Animals > Fishes > other Teleostei)
Genes are placed on KEGG's reference pathway by orthology. The organism may not use every step.
Class: Metabolism > Amino acid metabolism

Tyrosine degradation, tyrosine => homogentisate (module M00044, complete in this genome):
(1) L-Tyrosine => 3-(4-Hydroxyphenyl)pyruvate. L-Tyrosine + 2-Oxoglutarate <=> 3-(4-Hydroxyphenyl)pyruvate + L-Glutamate (R00734, EC 2.6.1.1, 2.6.1.5). Catalysed by tyrosine aminotransferase: tat (124037769); aspartate aminotransferase, cytoplasmic: 124018279, got1l1 (124035212), 124038390, 124040336; aspartate aminotransferase, mitochondrial: 124000728, 124033711, 124035692, got2a (124036989). Alternatively: L-Tyrosine + H2O + Oxygen <=> 3-(4-Hydroxyphenyl)pyruvate + Ammonia + Hydrogen peroxide (R00729, EC 1.4.3.2). Catalysed by L-amino-acid oxidase: 123993959, 124004792.
(2) 3-(4-Hydroxyphenyl)pyruvate => Homogentisate. 3-(4-Hydroxyphenyl)pyruvate + Oxygen <=> Homogentisate + CO2 (R02521, EC 1.13.11.27). Catalysed by 4-hydroxyphenylpyruvate dioxygenase: hpda (124014891), 124033343, 124036221.
(3) Homogentisate => 4-Maleylacetoacetate. Homogentisate + Oxygen <=> 4-Maleylacetoacetate (R02519, EC 1.13.11.5). Catalysed by homogentisate 1,2-dioxygenase: hgd (124039475).
(4) 4-Maleylacetoacetate <=> 4-Fumarylacetoacetate (R03181, EC 5.2.1.2). Catalysed by maleylacetoacetate isomerase: 124001491, 124046474.
(5) 4-Fumarylacetoacetate => Acetoacetate + Fumarate. Acetoacetate + Fumarate <=> 4-Fumarylacetoacetate + H2O (R01364, EC 3.7.1.2). Catalysed by fumarylacetoacetase: fah (124035509).

Catecholamine biosynthesis, tyrosine => dopamine => noradrenaline => adrenaline (module M00042, complete in this genome):
(1) L-Tyrosine => 3,4-Dihydroxy-L-phenylalanine. L-Tyrosine + Oxygen <=> 3,4-Dihydroxy-L-phenylalanine + H2O (R00731, EC 1.14.18.1). Catalysed by tyrosinase: tyr (124005778), 124013126, 124044371. Alternatively: Tetrahydrobiopterin + L-Tyrosine + Oxygen <=> 3,4-Dihydroxy-L-phenylalanine + Dihydrobiopterin + H2O (R01815, EC 1.14.16.2). Catalysed by tyrosine 3-monooxygenase: 124014251, th (124040720).
(2) 3,4-Dihydroxy-L-phenylalanine => Dopamine. 3,4-Dihydroxy-L-phenylalanine <=> Dopamine + CO2 (R02080, EC 4.1.1.28). Catalysed by aromatic-L-amino-acid/L-tryptophan decarboxylase: 123997861, 124006522.
(3) Dopamine => L-Noradrenaline. Dopamine + 2 Ascorbate + Oxygen <=> L-Noradrenaline + 2 Monodehydroascorbate + H2O (R02535, EC 1.14.17.1). Catalysed by dopamine beta-monooxygenase: 124000827.
(4) L-Noradrenaline => L-Adrenaline. S-Adenosyl-L-methionine + L-Noradrenaline <=> S-Adenosyl-L-homocysteine + L-Adrenaline (R02533, EC 2.1.1.28). Catalysed by phenylethanolamine N-methyltransferase: 124047743.

Thyroid hormone biosynthesis, tyrosine => triiodothyronine/thyroxine (module M00043, complete in this genome):
(1) L-Tyrosine => 3-Iodo-L-tyrosine. Hydroiodic acid + 3-Iodo-L-tyrosine <=> Iodine + L-Tyrosine (R03539, EC 1.11.1.8). Catalysed by thyroid peroxidase: epx (124037374), tpo (124046982).
(2) 3-Iodo-L-tyrosine => 3,5-Diiodo-L-tyrosine. Hydroiodic acid + 3,5-Diiodo-L-tyrosine <=> 3-Iodo-L-tyrosine + Iodine (R03973, EC 1.11.1.8). Catalysed by thyroid peroxidase: epx, tpo.
(3) 3,5-Diiodo-L-tyrosine => Triiodothyronine. 3-Iodo-L-tyrosine + 3,5-Diiodo-L-tyrosine + Hydrogen peroxide <=> Triiodothyronine + Dehydroalanine + 2 H2O (R03953, EC 1.11.1.8). Catalysed by thyroid peroxidase: epx, tpo.
(4) From the product of step 2: 3,5-Diiodo-L-tyrosine => Thyroxine. 2 3,5-Diiodo-L-tyrosine + Hydrogen peroxide <=> Thyroxine + Dehydroalanine + 2 H2O (R03208, EC 1.11.1.8). Catalysed by thyroid peroxidase: epx, tpo.

Further reactions:
  3,4-Dihydroxyphenylacetaldehyde => 3,4-Dihydroxyphenylacetate. 3,4-Dihydroxyphenylacetaldehyde + NAD+ + H2O <=> 3,4-Dihydroxyphenylacetate + NADH + H+ (R03300, EC 1.2.1.5). Catalysed by aldehyde dehydrogenase (NAD(P)+): 123998682, 124016019, aldh3b4 (124034562).
  3,4-Dihydroxyphenylacetate => Homovanillate. S-Adenosyl-L-methionine + 3,4-Dihydroxyphenylacetate <=> S-Adenosyl-L-homocysteine + Homovanillate (R03304, EC 2.1.1.6). Catalysed by catechol O-methyltransferase: tomt (124006341), 124031490, comta (124045560).
  3,4-Dihydroxyphenylacetaldehyde => 3,4-Dihydroxyphenylacetate. 3,4-Dihydroxyphenylacetaldehyde + NADP+ + H2O <=> 3,4-Dihydroxyphenylacetate + NADPH + H+ (R03302, EC 1.2.1.5). Catalysed by aldehyde dehydrogenase (NAD(P)+): 123998682, 124016019, aldh3b4.
  L-Dopachrome <=> 5,6-Dihydroxyindole-2-carboxylate (R03673, EC 5.3.3.12). Catalysed by dopachrome tautomerase: 124030708, 124042904, 124043915.
  5,6-Dihydroxyindole-2-carboxylate => 5,6-Indolequinone-2-carboxylic acid. 2 5,6-Dihydroxyindole-2-carboxylate + Oxygen <=> 2 5,6-Indolequinone-2-carboxylic acid + 2 H2O (R08965, EC 1.14.18.-). Catalysed by tyrosinase-related protein 1: 124008475, 124014171, 124023358.
  5,6-Dihydroxyindole => Indole-5,6-quinone. 2 5,6-Dihydroxyindole + Oxygen <=> 2 Indole-5,6-quinone + 2 H2O (R04884, EC 1.14.18.1). Catalysed by tyrosinase: tyr, 124013126, 124044371.
  L-Tyrosine => Tyramine. L-Tyrosine <=> Tyramine + CO2 (R00736, EC 4.1.1.28). Catalysed by aromatic-L-amino-acid/L-tryptophan decarboxylase: 123997861, 124006522.
  Tyramine => 4-Hydroxyphenylacetaldehyde. Tyramine + H2O + Oxygen <=> 4-Hydroxyphenylacetaldehyde + Ammonia + Hydrogen peroxide (R02382, EC 1.4.3.21, 1.4.3.4). Catalysed by monoamine oxidase: maoa (124043940), 124044229, si:ch211-127i16.2 (124048887); primary-amine oxidase: 124000566, 124015757.
  4-Hydroxyphenylacetaldehyde <=> 4-Hydroxyphenylacetate. 4-Hydroxyphenylacetaldehyde + NAD+ + H2O <=> 4-Hydroxyphenylacetate + NADH + H+ (R02695, EC 1.2.1.5). Catalysed by aldehyde dehydrogenase (NAD(P)+): 123998682, 124016019, aldh3b4.
  3-Fumarylpyruvate => Pyruvate + Fumarate. 3-Fumarylpyruvate + H2O <=> Fumarate + Pyruvate (R01085, EC 3.7.1.5). Catalysed by acylpyruvate hydrolase: fahd1 (123998811).
  Gentisate aldehyde => 2,5-Dihydroxybenzoate. 2,5-Dihydroxybenzoate + Hydrogen peroxide <=> Gentisate aldehyde + Oxygen + H2O (R02657, EC 1.2.3.1). Catalysed by aldehyde oxidase: 124008373, aox5 (124010596).
  4-Hydroxyphenylacetaldehyde <=> 4-Hydroxyphenylacetate. 4-Hydroxyphenylacetaldehyde + NADP+ + H2O <=> 4-Hydroxyphenylacetate + NADPH + H+ (R02697, EC 1.2.1.5). Catalysed by aldehyde dehydrogenase (NAD(P)+): 123998682, 124016019, aldh3b4.
  L-Tyrosine => Dopaquinone. 3,4-Dihydroxy-L-phenylalanine + L-Tyrosine + Oxygen <=> Dopaquinone + 3,4-Dihydroxy-L-phenylalanine + H2O (R02078, EC 1.14.18.1). Catalysed by tyrosinase: tyr, 124013126, 124044371.
  3-(4-Hydroxyphenyl)pyruvate <=> 2-Hydroxy-3-(4-hydroxyphenyl)propenoate (R03342, EC 5.3.2.1). Catalysed by phenylpyruvate tautomerase: 123994045, 124011266.
  Dopamine => 3,4-Dihydroxyphenylacetaldehyde. Dopamine + H2O + Oxygen <=> 3,4-Dihydroxyphenylacetaldehyde + Ammonia + Hydrogen peroxide (R04300, EC 1.4.3.21, 1.4.3.4). Catalysed by monoamine oxidase: maoa, 124044229, si:ch211-127i16.2; primary-amine oxidase: 124000566, 124015757.
  Dopamine => 3-Methoxytyramine. S-Adenosyl-L-methionine + Dopamine <=> S-Adenosyl-L-homocysteine + 3-Methoxytyramine (R04301, EC 2.1.1.6). Catalysed by catechol O-methyltransferase: tomt, 124031490, comta.
  3-Methoxytyramine => 3-Methoxy-4-hydroxyphenylacetaldehyde. 3-Methoxytyramine + H2O + Oxygen <=> 3-Methoxy-4-hydroxyphenylacetaldehyde + Hydrogen peroxide + Ammonia (R04890, EC 1.4.3.4). Catalysed by monoamine oxidase: maoa, 124044229, si:ch211-127i16.2.
  3-Methoxy-4-hydroxyphenylacetaldehyde => Homovanillate. 3-Methoxy-4-hydroxyphenylacetaldehyde + NAD+ + H2O <=> Homovanillate + NADH + H+ (R04888, EC 1.2.1.5). Catalysed by aldehyde dehydrogenase (NAD(P)+): 123998682, 124016019, aldh3b4.
  3-Methoxy-4-hydroxyphenylacetaldehyde => Homovanillate. 3-Methoxy-4-hydroxyphenylacetaldehyde + NADP+ + H2O <=> Homovanillate + NADPH + H+ (R04889, EC 1.2.1.5). Catalysed by aldehyde dehydrogenase (NAD(P)+): 123998682, 124016019, aldh3b4.
  L-Noradrenaline => 3,4-Dihydroxymandelaldehyde. L-Noradrenaline + H2O + Oxygen <=> 3,4-Dihydroxymandelaldehyde + Ammonia + Hydrogen peroxide (R02532, EC 1.4.3.4). Catalysed by monoamine oxidase: maoa, 124044229, si:ch211-127i16.2.
  3,4-Dihydroxymandelaldehyde <=> 3,4-Dihydroxymandelate. 3,4-Dihydroxymandelaldehyde + NAD+ + H2O <=> 3,4-Dihydroxymandelate + NADH + H+ (R04882, EC 1.2.1.5). Catalysed by aldehyde dehydrogenase (NAD(P)+): 123998682, 124016019, aldh3b4.
  3,4-Dihydroxymandelate <=> 3-Methoxy-4-hydroxymandelate. S-Adenosyl-L-methionine + 3,4-Dihydroxymandelate <=> S-Adenosyl-L-homocysteine + 3-Methoxy-4-hydroxymandelate (R04887, EC 2.1.1.6). Catalysed by catechol O-methyltransferase: tomt, 124031490, comta.
  3,4-Dihydroxymandelaldehyde <=> 3,4-Dihydroxymandelate. 3,4-Dihydroxymandelaldehyde + NADP+ + H2O <=> 3,4-Dihydroxymandelate + NADPH + H+ (R04883, EC 1.2.1.5). Catalysed by aldehyde dehydrogenase (NAD(P)+): 123998682, 124016019, aldh3b4.
  L-Noradrenaline => L-Normetanephrine. S-Adenosyl-L-methionine + L-Noradrenaline <=> S-Adenosyl-L-homocysteine + L-Normetanephrine (R02534, EC 2.1.1.6). Catalysed by catechol O-methyltransferase: tomt, 124031490, comta.
  L-Normetanephrine => 3-Methoxy-4-hydroxyphenylglycolaldehyde. L-Normetanephrine + H2O + Oxygen <=> 3-Methoxy-4-hydroxyphenylglycolaldehyde + Ammonia + Hydrogen peroxide (R04893, EC 1.4.3.4). Catalysed by monoamine oxidase: maoa, 124044229, si:ch211-127i16.2.
  3-Methoxy-4-hydroxyphenylglycolaldehyde => 3-Methoxy-4-hydroxymandelate. 3-Methoxy-4-hydroxyphenylglycolaldehyde + NAD+ + H2O <=> 3-Methoxy-4-hydroxymandelate + NADH + H+ (R04891, EC 1.2.1.5). Catalysed by aldehyde dehydrogenase (NAD(P)+): 123998682, 124016019, aldh3b4.
  3-Methoxy-4-hydroxyphenylglycolaldehyde => 3-Methoxy-4-hydroxymandelate. 3-Methoxy-4-hydroxyphenylglycolaldehyde + NADP+ + H2O <=> 3-Methoxy-4-hydroxymandelate + NADPH + H+ (R04892, EC 1.2.1.5). Catalysed by aldehyde dehydrogenase (NAD(P)+): 123998682, 124016019, aldh3b4.
  L-Adrenaline => 3,4-Dihydroxymandelaldehyde. L-Adrenaline + H2O + Oxygen <=> 3,4-Dihydroxymandelaldehyde + Methylamine + Hydrogen peroxide (R02919, EC 1.4.3.4). Catalysed by monoamine oxidase: maoa, 124044229, si:ch211-127i16.2.
  L-Adrenaline => L-Metanephrine. S-Adenosyl-L-methionine + L-Adrenaline <=> S-Adenosyl-L-homocysteine + L-Metanephrine (R02920, EC 2.1.1.6). Catalysed by catechol O-methyltransferase: tomt, 124031490, comta.
  L-Metanephrine => 3-Methoxy-4-hydroxyphenylglycolaldehyde. L-Metanephrine + H2O + Oxygen <=> 3-Methoxy-4-hydroxyphenylglycolaldehyde + Hydrogen peroxide + Methylamine (R04894, EC 1.4.3.4). Catalysed by monoamine oxidase: maoa, 124044229, si:ch211-127i16.2.
  3,4-Dihydroxyphenylethyleneglycol <=> 3,4-Dihydroxymandelaldehyde. 3,4-Dihydroxyphenylethyleneglycol + NAD+ <=> 3,4-Dihydroxymandelaldehyde + NADH + H+ (R04880, EC 1.1.1.1). Catalysed by S-(hydroxymethyl)glutathione dehydrogenase / alcohol dehydrogenase: 123993496, 124001313.
  3,4-Dihydroxyphenylethyleneglycol => 3-Methoxy-4-hydroxyphenylethyleneglycol. S-Adenosyl-L-methionine + 3,4-Dihydroxyphenylethyleneglycol <=> S-Adenosyl-L-homocysteine + 3-Methoxy-4-hydroxyphenylethyleneglycol (R04881, EC 2.1.1.6). Catalysed by catechol O-methyltransferase: tomt, 124031490, comta.

Compounds on the reference map, across all species:
Pyruvate; Succinate; L-Tyrosine; Fumarate; Phenol; Acetoacetate; Succinate semialdehyde; 3,4-Dihydroxy-L-phenylalanine; Tyramine; Hydroquinone; Homogentisate; L-Noradrenaline; 2,5-Dihydroxybenzoate; 4-Hydroxyphenylacetate; L-Adrenaline; 4-Coumarate; Dopaquinone; 4-Maleylacetoacetate; 3,5-Diiodo-L-tyrosine; 4-Fumarylacetoacetate; 3,4-Dihydroxyphenylacetate; 3-(4-Hydroxyphenyl)pyruvate; Maleic acid; L-Dopachrome; Thyroxine; Rosmarinate; Maleylpyruvate; N-Methyltyramine; Triiodothyronine; 3-Fumarylpyruvate; 3-Iodo-L-tyrosine; 2-Oxohept-3-enedioate; 4-Chlorophenylacetate; Dopamine; 4-Hydroxyphenylacetaldehyde; (R)-3-(4-Hydroxyphenyl)lactate; 3,4-Dihydroxyphenylacetaldehyde; 3-(3,4-Dihydroxyphenyl)pyruvate; 5-Carboxy-2-oxohept-3-enedioate; 5,6-Dihydroxyindole-2-carboxylate; 5-Carboxymethyl-2-hydroxymuconate; 3-Amino-3-(4-hydroxyphenyl)propanoate; 2-Hydroxy-5-carboxymethylmuconate semialdehyde; 4-(L-Alanin-3-yl)-2-hydroxy-cis,cis-muconate 6-semialdehyde; 5-(L-Alanin-3-yl)-2-hydroxy-cis,cis-muconate 6-semialdehyde; 4-Hydroxyphenylacetyl-CoA; 2-Hydroxy-3-(4-hydroxyphenyl)propenoate; 3,4-Dihydroxyphenylethyleneglycol; 3,4-Dihydroxymandelaldehyde; 5,6-Dihydroxyindole; Indole-5,6-quinone; 3,4-Dihydroxymandelate; 3-Methoxy-4-hydroxyphenylacetaldehyde; Homovanillate; 3-Methoxy-4-hydroxyphenylglycolaldehyde; 3-Methoxy-4-hydroxymandelate; Gentisate aldehyde; 3-Methoxytyramine; L-Metanephrine; L-Normetanephrine; 3-Hydroxyphenylacetate; 3-Methoxy-4-hydroxyphenylethyleneglycol; 4-Hydroxyphenylacetylglutamic acid; p-Hydroxyphenylacetylglycine; 2-Hydroxyhepta-2,4-dienedioate; 2-Carboxy-2,3-dihydro-5,6-dihydroxyindole; 4-Hydroxyphenylethanol; Salidroside; Stizolobate; Stizolobinate; Hordenine; 2,4-Dihydroxyhept-2-enedioate; 3,4-Dihydroxyphenylpropanoate; Cysteinyldopa; Phaeomelanin; Eumelanin; 5,6-Indolequinone-2-carboxylic acid; (R)-3-(3,4-Dihydroxyphenyl)lactate; Atromentin

Modules complete in this genome:
  Thyroid hormone biosynthesis, tyrosine => triiodothyronine/thyroxine (M00043)
  Catecholamine biosynthesis, tyrosine => dopamine => noradrenaline => adrenaline (M00042)
  Tyrosine degradation, tyrosine => homogentisate (M00044)

Related pathways:
  Citrate cycle (TCA cycle); Phenylalanine metabolism; Phenylalanine, tyrosine and tryptophan biosynthesis; Pyruvate metabolism; Butanoate metabolism
